Target: MRPS11
Organism: Homo sapiens
Evidence: text mining, prediction, high-throughput screens or automatic expansion of pathway diagrams; not curated as such by hand
Identifier: P82912
Protein name: Small ribosomal subunit protein uS11m

Text-mined or predicted regulation:
1. Transcription factors without a cited paper, each regulates transcription of MRPS11: CTCF, ESR1, ETS1, FOXA1, STAT1, TFAP2C [PAZAR, DoRothEA confidence D]; EP300, YY1 [ENCODE-proximal]